Transport in Streptomyces purpureus KA281
Subsystem of EMBL GEMs Streptomyces purpureus KA281, a genome-scale metabolic model of Streptomyces purpureus KA281. It holds 86 reactions and 90 genes.
The model file names no subsystems; reactions are grouped by the subsystem or pathway that their identifiers have in BiGG, VMH, KEGG or MetaCyc, so a group may be only a fragment of its pathway.

- H+ [extracellular space] + 2 Hydroxymethyl phenol [extracellular space] <-> H+ [cytosol] + 2 Hydroxymethyl phenol [cytosol]. 2  hydroxymethyl phenol transport inout via proton symport, no gene assigned.
- H+ [extracellular space] + 2-Phosphoglycolate [extracellular space] <-> 2-Phosphoglycolate [cytosol] + H+ [cytosol]. 2 Phosphoglycolate transport inout via proton symport, no gene assigned.
- 3'-AMP [extracellular space] + H+ [extracellular space] <-> H+ [cytosol] + 3'-AMP [cytosol]. 3  AMP transport inout via proton symport, no gene assigned.
- 3'-cmp [extracellular space] + H+ [extracellular space] <-> H+ [cytosol] + 3'-cmp [cytosol]. 3  CMP transport in via proton symport, no gene assigned.
- 3'-GMP [extracellular space] + H+ [extracellular space] <-> H+ [cytosol] + 3'-GMP [cytosol]. Guanosine 3  phsophate transport inout via proton symport, no gene assigned.
- 3'-UMP [extracellular space] + H+ [extracellular space] <-> H+ [cytosol] + 3'-UMP [cytosol]. 3  UMP transport in via proton symport, no gene assigned.
- 5-Methylthio-D-ribose [extracellular space] + H+ [extracellular space] <-> 5-Methylthio-D-ribose [cytosol] + H+ [cytosol]. 5 Methylthio D ribose transport inout via proton symport, no gene assigned.
- L Arabinitol [extracellular space] <-> L Arabinitol [cytosol]. L arabinitol transport via passive diffusion, no gene assigned.
- Acetyl-cystine-bimane [cytosol] <-> Acetyl-cystine-bimane [extracellular space]. ACYSBMNt, no gene assigned.
- Adenosine [extracellular space] + H+ [extracellular space] -> Adenosine [cytosol] + H+ [cytosol]. Adenosine transport in via proton symport, encoded by WP_019891452.1.
- ATP [cytosol] + H2O [cytosol] + L-Arabinose [extracellular space] -> ADP [cytosol] + L-Arabinose [cytosol] + H+ [cytosol] + Phosphate [cytosol]. L-arabinose transport via ABC system (EC 3.6.3.17), encoded by WP_019888820.1 or (WP_019888818.1 and WP_019890622.1 and WP_019890624.1).
- Phosphoenolpyruvate [cytosol] + Arbutin [extracellular space] -> Arbutin 6-phosphate [cytosol] + Pyruvate [cytosol]. Arbutin transport via PEPPyr PTS, no gene assigned.
- L-Asparagine [extracellular space] + H+ [extracellular space] <-> L-Asparagine [cytosol] + H+ [cytosol]. L asparagine reversible transport via proton symport, encoded by WP_028797344.1.
- Beta-Alanine [extracellular space] + H+ [extracellular space] -> Beta-Alanine [cytosol] + H+ [cytosol]. Beta Alanine transport in via proton symport, encoded by WP_019886300.1.
- Bimane [cytosol] <-> Bimane [extracellular space]. BMNt, no gene assigned.
- ATP [cytosol] + Cadmium [cytosol] + H2O [cytosol] -> ADP [cytosol] + H+ [cytosol] + Phosphate [cytosol] + Cadmium [extracellular space]. Cadmium transport out via ABC system (EC 3.6.3.46), encoded by WP_019891203.1.
- ATP [cytosol] + H2O [cytosol] + Choline [extracellular space] -> ADP [cytosol] + Choline [cytosol] + H+ [cytosol] + Phosphate [cytosol]. Choline transport via ABC system, encoded by WP_019891145.1 and WP_019891146.1 and WP_028797811.1 and WP_040875235.1.
- Cytosine [extracellular space] + H+ [extracellular space] -> Cytosine [cytosol] + H+ [cytosol]. Cytosine transport in via proton symport, encoded by WP_019891452.1.
- H+ [extracellular space] + Diacetyl [cytosol] -> H+ [cytosol] + Diacetyl [extracellular space]. Diacetyl transport out via proton antiport, no gene assigned.
- D-Alanine [extracellular space] + H+ [extracellular space] <-> D-Alanine [cytosol] + H+ [cytosol]. D-alanine transport via proton symport, encoded by WP_019886702.1.
- ATP [cytosol] + H2O [cytosol] + Cys-Gly [extracellular space] -> ADP [cytosol] + Cys-Gly [cytosol] + H+ [cytosol] + Phosphate [cytosol]. Dipeptide transport via ABC system  cgly, encoded by WP_019889181.1 and WP_019889187.1 and WP_019890043.1 and WP_028797932.1.
- H+ [extracellular space] + D-Serine [extracellular space] <-> H+ [cytosol] + D-Serine [cytosol]. D-serine transport via proton symport, encoded by WP_019886702.1.
- Ethanolamine [extracellular space] + H+ [extracellular space] -> Ethanolamine [cytosol] + H+ [cytosol]. Ethanolamine transport inout via proton symport, encoded by WP_019884956.1.
- ATP [cytosol] + H2O [cytosol] + Fe2+ [extracellular space] -> ADP [cytosol] + Fe2+ [cytosol] + H+ [cytosol] + Phosphate [cytosol]. Iron (II) transport via ABC system, encoded by WP_019886242.1 or (WP_019884231.1 and WP_019884449.1) or (WP_019890080.1 and WP_019890082.1 and WP_028798081.1).
- ATP [cytosol] + H2O [cytosol] + Fe3+ [extracellular space] -> ADP [cytosol] + Fe3+ [cytosol] + H+ [cytosol] + Phosphate [cytosol]. Iron (III) transport via ABC system (EC 3.6.3.30), encoded by WP_019884231.1 and WP_019884449.1.
- ATP [cytosol] + H2O [cytosol] + 2 Citrate [extracellular space] + Fe3+ [extracellular space] -> ADP [cytosol] + 2 Citrate [cytosol] + Fe3+ [cytosol] + H+ [cytosol] + Phosphate [cytosol]. Iron  III  dicitrate transport via ABC system, encoded by WP_019885907.1 and WP_019887324.1 and WP_019887325.1.
- D-Fructose [periplasm] + H+ [periplasm] -> D-Fructose [cytosol] + H+ [cytosol]. D-fructose transport in via proton symport (periplasm), encoded by WP_019889767.1.
- Fumarate [extracellular space] + H+ [extracellular space] <-> Fumarate [cytosol] + H+ [cytosol]. Fumarate reversible transport via symport, encoded by WP_040875199.1.
- Phosphoenolpyruvate [cytosol] + Galactitol [extracellular space] -> Galactitol 1-phosphate [cytosol] + Pyruvate [cytosol]. Galactitol transport via PEP:Pyr PTS, no gene assigned.
- D-Galacturonate [extracellular space] + H+ [extracellular space] <-> D-Galacturonate [cytosol] + H+ [cytosol]. D-galacturonate transport via proton symport, reversible, encoded by WP_019887470.1.
- Phosphoenolpyruvate [cytosol] + D-Glucose [extracellular space] -> D-Glucose 6-phosphate [cytosol] + Pyruvate [cytosol]. D-glucose transport via PEP:Pyr PTS, encoded by WP_028797291.1 or (WP_019886687.1 and WP_028797291.1).
- D-Glucuronate [extracellular space] + H+ [extracellular space] <-> D-Glucuronate [cytosol] + H+ [cytosol]. D-glucuronate transport via proton symport, reversible, encoded by WP_019887470.1.
- ATP [cytosol] + H2O [cytosol] + L-Glutamate [extracellular space] -> ADP [cytosol] + L-Glutamate [cytosol] + H+ [cytosol] + Phosphate [cytosol]. L-glutamate transport via ABC system (EC 3.6.3.21), encoded by WP_019886628.1 and WP_028797967.1.
- L-Glutamate [extracellular space] + H+ [extracellular space] <-> L-Glutamate [cytosol] + H+ [cytosol]. L glutamate transport via proton symport  reversible, encoded by WP_028797835.1.
- ATP [cytosol] + H2O [cytosol] + Beta-1,3/1,4-glucan (Barley, n=6, Glc beta1->3,4 Glc) [extracellular space] -> ADP [cytosol] + H+ [cytosol] + Phosphate [cytosol] + Beta-1,3/1,4-glucan (Barley, n=6, Glc beta1->3,4 Glc) [cytosol]. Glucan transport via ATP transporter, no gene assigned.
- ATP [cytosol] + H2O [cytosol] + Beta-1,3/1,4-glucan (Barley, n=4, Glc beta1->3,4 Glc) [extracellular space] -> ADP [cytosol] + H+ [cytosol] + Phosphate [cytosol] + Beta-1,3/1,4-glucan (Barley, n=4, Glc beta1->3,4 Glc) [cytosol]. Glucan transport via ATP transporter, no gene assigned.
- ATP [cytosol] + H2O [cytosol] + Glycine betaine [extracellular space] -> ADP [cytosol] + Glycine betaine [cytosol] + H+ [cytosol] + Phosphate [cytosol]. Glycine betaine transport via ABC system, encoded by WP_019891145.1 and WP_019891146.1 and WP_028797811.1 and WP_040875235.1.
- Glycine betaine [extracellular space] + H+ [extracellular space] <-> Glycine betaine [cytosol] + H+ [cytosol]. Glycine betaine transport via proton symport, reversible, encoded by WP_019890632.1.
- ATP [cytosol] + H2O [cytosol] + Glycerol 3-phosphate [extracellular space] -> ADP [cytosol] + Glycerol 3-phosphate [cytosol] + H+ [cytosol] + Phosphate [cytosol]. Sn-Glycerol 3-phosphate transport via ABC system (EC 3.6.3.20), encoded by WP_019889320.1 and WP_019890156.1 and WP_028797691.1 and WP_078513578.1.
- Glycerol [extracellular space] -> Glycerol [cytosol]. Glycerol transport via uniport (facilitated diffusion), encoded by WP_019885007.1.
- ATP [cytosol] + H2O [cytosol] + Hexanesulfonate [extracellular space] -> ADP [cytosol] + H+ [cytosol] + Phosphate [cytosol] + Hexanesulfonate [cytosol]. Hexanesulfonate transport via ABC system, no gene assigned.
- H+ [extracellular space] + Hydroquinone [extracellular space] <-> H+ [cytosol] + Hydroquinone [cytosol]. Hydroquinone transport inout via proton symport, no gene assigned.
- H+ [extracellular space] + Inosine [extracellular space] -> H+ [cytosol] + Inosine [cytosol]. Inosine transport in via proton symport, encoded by WP_019891452.1.
- H+ [extracellular space] + Myo-Inositol [extracellular space] <-> H+ [cytosol] + Myo-Inositol [cytosol]. Inositol transport in via proton symport, no gene assigned.
- L-Lactate [cytosol] + H+ [extracellular space] -> H+ [cytosol] + L-Lactate [extracellular space]. L LACt3, encoded by WP_019884644.1.
- ATP [cytosol] + H2O [cytosol] + Laminaribiose [extracellular space] -> ADP [cytosol] + H+ [cytosol] + Phosphate [cytosol] + Laminaribiose [cytosol]. Laminoribiose transport via ABC-transporter, no gene assigned.
- L-Lysine [cytosol] + H+ [extracellular space] -> H+ [cytosol] + L-Lysine [extracellular space]. L lysine transport out via proton antiport reversible, encoded by WP_019888938.1.
- H+ [extracellular space] + L-Malate [extracellular space] <-> H+ [cytosol] + L-Malate [cytosol]. L malate reversible transport via proton symport, encoded by WP_040875199.1.
- Phosphoenolpyruvate [cytosol] + Maltose [extracellular space] -> Maltose 6'-phosphate [cytosol] + Pyruvate [cytosol]. Maltose transport via PEP:Pyr PTS, no gene assigned.
- ATP [cytosol] + H2O [cytosol] + L-Methionine [extracellular space] -> ADP [cytosol] + H+ [cytosol] + L-Methionine [cytosol] + Phosphate [cytosol]. L-methionine transport via ABC system, encoded by WP_019884900.1 and WP_019884901.1 and WP_019884903.1.
- Magnesium [extracellular space] -> Magnesium [cytosol]. Magnesium transport in/out via permease (no H+), encoded by WP_019889223.1 or WP_019889228.1.
- ATP [cytosol] + H2O [cytosol] + Mn2+ [extracellular space] -> ADP [cytosol] + H+ [cytosol] + Mn2+ [cytosol] + Phosphate [cytosol]. Manganese transport via ABC system (EC 3.6.3.35), encoded by WP_028797502.1 and WP_028797503.1.
- Sodium [cytosol] + 2 H+ [extracellular space] -> 2 H+ [cytosol] + Sodium [extracellular space]. Sodium proton antiporter (H:NA is 2), encoded by WP_019888282.1.
- H+ [periplasm] + Undecaprenyl diphosphate galactose-rhamnose-mannose-abequose-acetyl [cytosol] -> H+ [cytosol] + Undecaprenyl diphosphate galactose-rhamnose-mannose-abequose-acetyl [periplasm]. O-antigen unit (O5) translocase, no gene assigned.
- Undecaprenyl diphosphate galactose-rhamnose-mannose-abequose-acetyl [periplasm] -> Undecaprenyl diphosphate galactose-rhamnose-mannose-abequose-acetyl [extracellular space]. O-antigen unit (O5) translocase, no gene assigned.
- Phthiocerol dimycocerosate A (Mtb) [cytosol] -> Phthiocerol dimycocerosate A (Mtb) [extracellular space]. Pdima translocase, no gene assigned.
- ATP [cytosol] + H2O [cytosol] + Phosphate [extracellular space] -> ADP [cytosol] + H+ [cytosol] + 2 Phosphate [cytosol]. Phosphate transport via ABC system (EC 3.6.3.27), encoded by WP_019887540.1.
- ATP [cytosol] + H2O [cytosol] + L-Proline [extracellular space] -> ADP [cytosol] + H+ [cytosol] + Phosphate [cytosol] + L-Proline [cytosol]. L-proline transport via ABC system, encoded by WP_019891145.1 and WP_019891146.1 and WP_028797811.1 and WP_040875235.1.
- ATP [cytosol] + H2O [cytosol] + Putrescine [extracellular space] -> ADP [cytosol] + H+ [cytosol] + Phosphate [cytosol] + Putrescine [cytosol]. Putrescine transport via ABC system (EC 3.6.3.31), encoded by WP_019889817.1 and WP_019889827.1 and WP_019889828.1 and WP_019889829.1.
- ATP [cytosol] + H2O [cytosol] + D-Ribose [extracellular space] -> ADP [cytosol] + H+ [cytosol] + Phosphate [cytosol] + D-Ribose [cytosol]. D-ribose transport via ABC system (EC 3.6.3.17), encoded by WP_019890061.1 and WP_019890062.1 and WP_019890063.1 and WP_019890064.1.
- N Ribosylnicotinamide C11H15N2O5 [extracellular space] -> N Ribosylnicotinamide C11H15N2O5 [periplasm]. Nicotinamide riboside transport into periplasm, no gene assigned.
- N Ribosylnicotinamide C11H15N2O5 [periplasm] -> N Ribosylnicotinamide C11H15N2O5 [cytosol]. Nicotinamide riboside transport, encoded by WP_019884783.1.
- H+ [extracellular space] + L-Serine [extracellular space] <-> H+ [cytosol] + L-Serine [cytosol]. L serine reversible transport via proton symport, encoded by WP_019886702.1.
- H+ [extracellular space] + Shikimate [extracellular space] <-> H+ [cytosol] + Shikimate [cytosol]. SKMt2, encoded by WP_019885360.1.
- H+ [extracellular space] + Sulfate [extracellular space] -> H+ [cytosol] + Sulfate [cytosol]. Sulfate transport in via proton symport, encoded by WP_028797787.1.
- ATP [cytosol] + H2O [cytosol] + Spermidine [extracellular space] -> ADP [cytosol] + H+ [cytosol] + Phosphate [cytosol] + Spermidine [cytosol]. Spermidine transport via ABC system (EC 3.6.3.31), encoded by WP_019889817.1 and WP_019889827.1 and WP_019889828.1 and WP_019889829.1.
- H+ [extracellular space] + L-Threonine [extracellular space] <-> H+ [cytosol] + L-Threonine [cytosol]. L threonine reversible transport via proton symport, encoded by WP_019888409.1.
- H+ [extracellular space] + Uracil [extracellular space] -> H+ [cytosol] + Uracil [cytosol]. Uracil transport in via proton symport, encoded by WP_019884790.1.
- H+ [extracellular space] + Urate [extracellular space] <-> H+ [cytosol] + Urate [cytosol]. Urate permease, encoded by WP_040875245.1.
- H+ [extracellular space] + Xanthine [extracellular space] -> H+ [cytosol] + Xanthine [cytosol]. Xanthine transport in via proton symport, encoded by WP_040875245.1 or WP_078513439.1.
- ATP [cytosol] + H2O [cytosol] + Xylotriose [extracellular space] -> ADP [cytosol] + H+ [cytosol] + Phosphate [cytosol] + Xylotriose [cytosol]. Xylotriose ABC transport, no gene assigned.
- ATP [cytosol] + H2O [cytosol] + D-Xylose [extracellular space] -> ADP [cytosol] + H+ [cytosol] + Phosphate [cytosol] + D-Xylose [cytosol]. D-xylose transport via ABC system, encoded by (WP_019890066.1 and WP_019890068.1 and WP_028798079.1) or (WP_019890404.1 and WP_019890405.1 and WP_078513444.1).
- ATP [cytosol] + H2O [cytosol] + Xylobiose [extracellular space] -> ADP [cytosol] + H+ [cytosol] + Phosphate [cytosol] + Xylobiose [cytosol]. Xylobiose ABC transport, no gene assigned.
- ATP [cytosol] + Calcium [cytosol] + H2O [cytosol] -> ADP [cytosol] + H+ [cytosol] + Phosphate [cytosol] + Calcium [extracellular space]. Calcium efflux  via ABC system (EC 3.6.3, 3.6.3.8), encoded by WP_019887310.1.
- Calcium [cytosol] + H+ [extracellular space] <-> H+ [cytosol] + Calcium [extracellular space]. Calcium transport inout via proton antiporter, encoded by WP_040875288.1.
- Calcium [extracellular space] + Citrate [extracellular space] + H+ [extracellular space] -> Calcium [cytosol] + Citrate [cytosol] + H+ [cytosol]. Citrate transport in via Ca complex, encoded by WP_028797356.1.
- Cadmium [cytosol] + H+ [extracellular space] + Potassium [extracellular space] -> H+ [cytosol] + Potassium [cytosol] + Cadmium [extracellular space]. Cadminum transport out via antiport, encoded by WP_028798169.1.
- Potassium [cytosol] + Sodium [extracellular space] -> Sodium [cytosol] + Potassium [extracellular space]. NAKtr, encoded by WP_019890934.1.
- ATP [cytosol] + H2O [cytosol] + Potassium [extracellular space] -> ADP [cytosol] + H+ [cytosol] + Potassium [cytosol] + Phosphate [cytosol]. Potassium ABC transporter (EC 3.6.3.12), encoded by WP_019888113.1 and WP_019888115.1 and WP_028797767.1.
- Potassium [extracellular space] -> Potassium [cytosol]. Potassium transport via uniport (facilitated diffusion), encoded by WP_019886011.1.
- Zinc [cytosol] + H+ [extracellular space] + Potassium [extracellular space] -> H+ [cytosol] + Potassium [cytosol] + Zinc [extracellular space]. Zinc transport out via antiport, encoded by WP_028798169.1.
- ATP [cytosol] + H2O [cytosol] + Zinc [extracellular space] -> ADP [cytosol] + H+ [cytosol] + Phosphate [cytosol] + Zinc [cytosol]. Zinc transport via ABC system (EC 3.6.3.5), encoded by (WP_028797502.1 and WP_028797503.1) or (WP_019886132.1 and WP_019889967.1 and WP_028797503.1).
- ATP [cytosol] + H2O [cytosol] + Co2+ [extracellular space] -> ADP [cytosol] + Co2+ [cytosol] + H+ [cytosol] + Phosphate [cytosol]. Cobalt transport via ABC system, encoded by WP_019884084.1 and WP_019884085.1 and WP_028797206.1.
- Co2+ [cytosol] <-> Co2+ [extracellular space]. Cobalt (Co+2) transport via diffusion (extracellular to cytoplasm), encoded by WP_019889228.1.
- ATP [cytosol] + H2O [cytosol] + Cu2+ [extracellular space] -> ADP [cytosol] + Cu2+ [cytosol] + H+ [cytosol] + Phosphate [cytosol]. Copper transport via ABC system (EC 3.6.3.4), encoded by WP_019887343.1.
- ATP [cytosol] + Cu2+ [cytosol] + H2O [cytosol] -> ADP [cytosol] + H+ [cytosol] + Phosphate [cytosol] + Cu2+ [extracellular space]. Copper export via ATPase (EC 3.6.3.4), encoded by WP_019886526.1 or WP_019887343.1 or WP_019887777.1.

Genes: WP_019891452.1, WP_019888820.1, WP_019888818.1, WP_019890622.1, WP_019890624.1, WP_028797344.1, WP_019886300.1, WP_019887310.1, WP_040875288.1, WP_019891203.1, WP_028798169.1, WP_019891145.1, WP_019891146.1, WP_028797811.1, WP_040875235.1, WP_028797356.1, WP_019884084.1, WP_019884085.1, WP_028797206.1, WP_019889228.1, WP_019887343.1, WP_019886526.1, WP_019887777.1, WP_019886702.1, WP_019889181.1, WP_019889187.1, WP_019890043.1, WP_028797932.1, WP_019884956.1, WP_019886242.1, WP_019884231.1, WP_019884449.1, WP_019890080.1, WP_019890082.1, WP_028798081.1, WP_019885907.1, WP_019887324.1, WP_019887325.1, WP_019889767.1, WP_040875199.1, WP_019887470.1, WP_028797291.1, WP_019886687.1, WP_019886628.1, WP_028797967.1, WP_028797835.1, WP_019890632.1, WP_019889320.1, WP_019890156.1, WP_028797691.1, WP_078513578.1, WP_019885007.1, WP_019888113.1, WP_019888115.1, WP_028797767.1, WP_019886011.1, WP_019884644.1, WP_019888938.1, WP_019884900.1, WP_019884901.1, WP_019884903.1, WP_019889223.1, WP_028797502.1, WP_028797503.1, WP_019890934.1, WP_019888282.1, WP_019887540.1, WP_019889817.1, WP_019889827.1, WP_019889828.1, WP_019889829.1, WP_019890061.1, WP_019890062.1, WP_019890063.1, WP_019890064.1, WP_019884783.1, WP_019885360.1, WP_028797787.1, WP_019888409.1, WP_019884790.1, WP_040875245.1, WP_078513439.1, WP_019890066.1, WP_019890068.1, WP_028798079.1, WP_019890404.1, WP_019890405.1, WP_078513444.1, WP_019886132.1, WP_019889967.1